Organism: Kitasatospora xanthocidica. Proteins placed by automatic annotation (unreviewed entries).

Sub-pathway: D-ribose 5-phosphate from beta-D-ribopyranose
Step 2 of 2: ribokinase (EC 2.7.1.15). Genes: rbsK (DR950_38200, A0A372ZJY0), rbsK (DR950_10045, A0A372ZSB5)
  D-ribose + ATP = D-ribose 5-phosphate + ADP + H(+) [RHEA:13697]

Pathway: D-ribose degradation (carbohydrate metabolism) in Kitasatospora xanthocidica.
